Base excision repair - Citrobacter werkmanii
KEGG pathway cwe03410
Organism: Citrobacter werkmanii (Prokaryotes > Bacteria > Enterobacteria > Citrobacter)
Genes are placed on KEGG's reference pathway by orthology. The organism may not use every step.
Class: Genetic Information Processing > Replication and repair

Base excision repair (BER) is the predominant DNA damage repair pathway for the processing of small base lesions, derived from oxidation and alkylation damages. BER is normally defined as DNA repair initiated by lesion-specific DNA glycosylases and completed by either of the two sub-pathways: short-patch BER where only one nucleotide is replaced and long-patch BER where 2-13 nucleotides are replaced. Each sub-pathway of BER relies on the formation of protein complexes that assemble at the site of the DNA lesion and facilitate repair in a coordinated fashion. This process of complex formation appears to provide an increase in specificity and efficiency to the BER pathway, thereby facilitating the maintenance of genome integrity by preventing the accumulation of highly toxic repair intermediates.

## Genes
* CO701_10935: endonuclease III [K10773; EC 3.2.2.-, 4.2.99.18]
* CO701_04950: uracil-DNA glycosylase [K03648; EC 3.2.2.27]
* CO701_02380: A/G-specific adenine glycosylase [K03575; EC 3.2.2.31]
* CO701_22650: DNA-formamidopyrimidine glycosylase [K10563; EC 3.2.2.23, 4.2.99.18]
* CO701_15280: endonuclease VIII [K05522; EC 3.2.2.-, 4.2.99.18]
* CO701_07625: DNA-3-methyladenine glycosylase 2 [K01247; EC 3.2.2.21]
* CO701_23070: DNA-3-methyladenine glycosylase I [K01246; EC 3.2.2.20]
* CO701_01170: G/U mismatch-specific DNA glycosylase [K03649; EC 3.2.2.28]
* CO701_11775: exodeoxyribonuclease III [K01142; EC 3.1.11.2]
* CO701_07085: deoxyribonuclease IV [K01151; EC 3.1.21.2]
* CO701_21460: DNA polymerase I [K02335; EC 2.7.7.7]
* CO701_02750: single-stranded-DNA-specific exonuclease RecJ [K07462; EC 3.1.-.-]
* ligA (CO701_05785): DNA ligase (NAD(+)) LigA [K01972; EC 6.5.1.2]
* CO701_22575: NAD-dependent DNA ligase LigB [K01972; EC 6.5.1.2]
